EMBL GEMs Nitratireductor pacificus pht 3B: Amino acids and related molecules
Organism: Nitratireductor pacificus pht 3B
15 reactions and 10 genes.
The model file names no subsystems; reactions are grouped by the subsystem or pathway that their identifiers have in BiGG, VMH, KEGG or MetaCyc, so a group may be only a fragment of its pathway.

1. Acetylornithine deacetylase (ACODA_1), EC 3.5.1.14, 3.5.1.16
   N2-Acetyl-L-ornithine + H2O -> Acetate + L Ornithine  (cytosol)
   Genes: WP_008594112.1

2. Ornithine carbamoyltransferase (OCBT_1), EC 2.1.3.3
   Carbamoyl phosphate + L Ornithine <-> L-Citrulline + H+ + Phosphate  (cytosol)
   Genes: WP_008594962.1

3. Arginase (ARGN_1), EC 3.5.3.1
   L-Arginine + H2O -> Urea + L Ornithine  (cytosol)
   Genes: WP_008597655.1

4. D alanyl aminopeptidase (DAAOP), EC 3.4.13.22
   D-Alanyl-D-alanine + H2O -> 2 D-Alanine  (extracellular space)
   Genes: WP_008594511.1

5. Dihydroxy acid dehydratase  2 3 dihydroxy 3 methylpentanoate (DHAD3)
   (R)-2,3-Dihydroxy-3-methylpentanoate -> H2O + R 2 Oxo 3 methylpentanoate  (cytosol)

6. Isoleucine dehydrogenase (ILEDHr), EC 1.4.1.20, 1.4.1.9
   H2O + L-Isoleucine + Nicotinamide adenine dinucleotide <-> H+ + Nicotinamide adenine dinucleotide - reduced + Ammonium + R 2 Oxo 3 methylpentanoate  (cytosol)
   Genes: WP_008596611.1

7. Formimidoylglutamase (FGLU_1), EC 3.5.3.8
   H2O + N-Formimidoyl-L-glutamate -> L-Glutamate + Formamide  (cytosol)

8. Histidinol phosphate transaminase (HSTPTr), EC 2.6.1.9
   L-Glutamate + 3-(Imidazol-4-yl)-2-oxopropyl phosphate -> 2-Oxoglutarate + H+ + L-Histidinol phosphate  (cytosol)
   Genes: WP_008598121.1

9. Gamma glutamyltransferase (GGTAe2), EC 3.4.19, 3.4.19.13
   Reduced glutathione + H2O <-> Cys-Gly + L-Glutamate  (extracellular space)
   Genes: WP_008593503.1

10. Imidazoleglycerol phosphate dehydratase (IGPDH_1), EC 4.2.1.19
   D-erythro-1-(Imidazol-4-yl)glycerol 3-phosphate + H+ -> H2O + 3-(Imidazol-4-yl)-2-oxopropyl phosphate  (cytosol)
   Genes: WP_008596476.1

11. 5 deoxyribos 5 ylhomocysteinase (RHCYS), EC 4.4.1.21
   H2O + S-Ribosyl-L-homocysteine -> L-Homocysteine + D-Ribose  (cytosol)

12. O succinylhomoserine lyase  methanethiol (SHSL3), EC 4.2.99.9
   O-Succinyl-L-homoserine + Methanethiol -> H+ + L-Methionine + Succinate  (cytosol)
   Genes: WP_008597759.1

13. L methionine S oxide reductase  H2O2 (METSR_S2)
   Hydrogen peroxide + L-Methionine -> H2O + L Methionine S oxide  (cytosol)
   Genes: WP_008596612.1

14. L methionine S oxide reductase  trdrd (METSR_S1), EC 1.8.4.13, 1.8.4.14
   Reduced thioredoxin + L Methionine S oxide -> H2O + L-Methionine + Oxidized thioredoxin  (cytosol)
   Genes: WP_008596612.1

15. Tryptophanase  L cysteine (TRPAS1), EC 4.4.1.1, 4.4.1.28, 4.4.1.8
   L-Cysteine + H2O -> H+ + Hydrogen sulfide + Ammonium + Pyruvate  (cytosol)
   Genes: WP_008597759.1